A KEGG organism pathway
Organism: Streptomyces mirabilis (Prokaryotes > Bacteria > Actinomycetota > Streptomyces)
Projected from a reference pathway through KEGG orthologs, so not all of it need apply to this organism.
Only part of this genome's gene assignments is listed here.

Reaction sequence 1 (genes listed for only part of it):
1) L-Glutamate => 4-Aminobutanoate. L-Glutamate <=> 4-Aminobutanoate + CO2 (R00261, EC 4.1.1.15). Catalysed by glutamate decarboxylase: SMIR_25420.
2) 4-Aminobutanoate <=> Succinate semialdehyde. 4-Aminobutanoate + 2-Oxoglutarate <=> Succinate semialdehyde + L-Glutamate (R01648, EC 2.6.1.19). Catalysed by 4-aminobutyrate aminotransferase: SMIR_04225; 4-aminobutyrate aminotransferase / (S)-3-amino-2-methylpropionate transaminase / 5-aminovalerate transaminase: gabT (SMIR_09115).
3) Succinate semialdehyde => Succinate. Reaction R00713 or R00714.

Further reactions:
(S)-3-Hydroxy-3-methylglutaryl-CoA => Acetoacetate + Acetyl-CoA. (S)-3-Hydroxy-3-methylglutaryl-CoA <=> Acetyl-CoA + Acetoacetate (R01360, EC 4.1.3.4). Catalysed by hydroxymethylglutaryl-CoA lyase: SMIR_24335.
Acetoacetate => Acetoacetyl-CoA. ATP + Acetoacetate + CoA <=> AMP + Diphosphate + Acetoacetyl-CoA (R01357, EC 6.2.1.16). Catalysed by acetoacetyl-CoA synthetase: SMIR_31925.
Succinate <=> Fumarate. Quinone + Succinate <=> Hydroquinone + Fumarate (R02164, EC 1.3.5.1). Catalysed by succinate dehydrogenase flavoprotein subunit: SMIR_12250, SMIR_13620; succinate dehydrogenase iron-sulfur subunit: SMIR_12255, SMIR_13625; succinate dehydrogenase cytochrome b subunit: sdhC (SMIR_13610); succinate dehydrogenase membrane anchor subunit: SMIR_13615.
Pyruvate => (S)-2-Acetolactate. (S)-2-Acetolactate + CO2 <=> 2 Pyruvate (R00226, EC 2.2.1.6). Catalysed by acetolactate synthase I/III small subunit: ilvN (SMIR_10040).
Pyruvate => Acetyl-CoA. 2 Reduced ferredoxin + Acetyl-CoA + CO2 + 2 H+ <=> 2 Oxidized ferredoxin + Pyruvate + CoA (R01196, EC 1.2.7.11). Catalysed by 2-oxoglutarate/2-oxoacid ferredoxin oxidoreductase subunit alpha: SMIR_15000; 2-oxoglutarate/2-oxoacid ferredoxin oxidoreductase subunit beta: SMIR_15005.
Butanal => Butanoyl-CoA. Butanal + CoA + NAD+ <=> Butanoyl-CoA + NADH + H+ (R01172, EC 1.2.1.10). Catalysed by acetaldehyde dehydrogenase / alcohol dehydrogenase: adhE (SMIR_40295).
Crotonoyl-CoA <=> (S)-3-Hydroxybutanoyl-CoA. (S)-3-Hydroxybutanoyl-CoA <=> Crotonoyl-CoA + H2O (R03026, EC 4.2.1.17). Catalysed by enoyl-CoA hydratase: SMIR_10415; 3-hydroxyacyl-CoA dehydrogenase / enoyl-CoA hydratase / 3-hydroxybutyryl-CoA epimerase: SMIR_01050.
(S)-3-Hydroxybutanoyl-CoA <=> Acetoacetyl-CoA. (S)-3-Hydroxybutanoyl-CoA + NAD+ <=> Acetoacetyl-CoA + NADH + H+ (R01975, EC 1.1.1.35). Catalysed by 3-hydroxyacyl-CoA dehydrogenase / enoyl-CoA hydratase / 3-hydroxybutyryl-CoA epimerase: SMIR_01050.
(S)-3-Hydroxybutanoyl-CoA <=> (R)-3-Hydroxybutanoyl-CoA (R03276, EC 5.1.2.3). Catalysed by 3-hydroxyacyl-CoA dehydrogenase / enoyl-CoA hydratase / 3-hydroxybutyryl-CoA epimerase: SMIR_01050.
Crotonoyl-CoA => Butanoyl-CoA. Butanoyl-CoA + NADP+ <=> Crotonoyl-CoA + NADPH + H+ (R09738, EC 1.3.1.86). Catalysed by crotonyl-CoA reductase: ccrA (SMIR_03615).
Maleic acid <=> Fumarate (R01087, EC 5.2.1.1). Catalysed by maleate isomerase: SMIR_24090.

The pathway described above: Butanoate metabolism - Streptomyces mirabilis
KEGG pathway smib00650
Class: Metabolism > Carbohydrate metabolism
